# Solute transport > carrier-mediated transport > plastidial iron permease (PIC1)

Organism: Cucumis sativus L.
Source: MapMan bin assignment (PLAZA 5.0)

Genes assigned to this bin (1):
- CsaV3_7G008120

Identifier: 24.2.24
Parent bin: Solute transport > carrier-mediated transport
